Organism: Actinidia chinensis
Source: MapMan bin assignment (PLAZA 5.0)

Genes assigned to this bin (1):
- Actinidia37091

MapMan bin: Chromatin organisation > post-translational histone modification > histone deacetylation > HD1 histone deacetylase family > class-I histone deacetylase activities > HDA9-PWR deacetylation complex > deacetylase component HDA9
Identifier: 12.3.2.1.1.1.1
Parent bin: Chromatin organisation > post-translational histone modification > histone deacetylation > HD1 histone deacetylase family > class-I histone deacetylase activities > HDA9-PWR deacetylation complex
